LOC105034068 targets
Elaeis guineensis, PlantRegMap

Product: zinc finger protein ZAT10
Method: promoter scan with the factor's binding motif, no further support

Genes with the motif in their promoter (450):
LOC105031943, LOC105031971, LOC105032091, LOC105032112, LOC105032309, LOC105032401, LOC105032475, LOC105032583, LOC105032682, LOC105032709, LOC105032908, LOC105032980, LOC105033033, LOC105033085, LOC105033107, LOC105033113, LOC105033132, LOC105033187, LOC105033296, LOC105033360, LOC105033453, LOC105033458, LOC105033459, LOC105033475, LOC105033489,
LOC105033563, LOC105033754, LOC105033911, LOC105033954, LOC105034130, LOC105034369, LOC105034414, LOC105034488, LOC105034568, LOC105034570, LOC105034631, LOC105034645, LOC105034656, LOC105034752, LOC105034886, LOC105034894, LOC105034924, LOC105034972, LOC105035041, LOC105035072, LOC105035163, LOC105035236, LOC105035507, LOC105035568, LOC105035641,
LOC105035667, LOC105035707, LOC105035712, LOC105035846, LOC105035865, LOC105035873, LOC105035889, LOC105035962, LOC105035976, LOC105035979, LOC105035986, LOC105036020, LOC105036060, LOC105036247, LOC105036287, LOC105036328, LOC105036534, LOC105036589, LOC105036590, LOC105036761, LOC105036896, LOC105037046, LOC105037083, LOC105037084, LOC105037260,
LOC105037407, LOC105037417, LOC105037525, LOC105037576, LOC105037581, LOC105037721, LOC105037894, LOC105037928, LOC105037980, LOC105038024, LOC105038131, LOC105038151, LOC105038157, LOC105038165, LOC105038187, LOC105038259, LOC105038364, LOC105038372, LOC105038536, LOC105038593, LOC105038682, LOC105038745, LOC105038876, LOC105038902, LOC105038956,
LOC105038999, LOC105039097, LOC105039192, LOC105039350, LOC105039451, LOC105039643, LOC105039681, LOC105039702, LOC105039717, LOC105039786, LOC105039794, LOC105039896, LOC105039936, LOC105039938, LOC105040151, LOC105040205, LOC105040435, LOC105040540, LOC105040623, LOC105040740, LOC105040767, LOC105040805, LOC105041021, LOC105041075, LOC105041078,
LOC105041121, LOC105041176, LOC105041252, LOC105041313, LOC105041416, LOC105041445, LOC105041485, LOC105041495, LOC105041605, LOC105041727, LOC105041830, LOC105041834, LOC105041838, LOC105041850, LOC105041902, LOC105041940, LOC105042025, LOC105042041, LOC105042127, LOC105042134, LOC105042293, LOC105042302, LOC105042344, LOC105042379, LOC105042384,
LOC105042390, LOC105042441, LOC105042503, LOC105042528, LOC105042586, LOC105042599, LOC105042605, LOC105042649, LOC105042654, LOC105042719, LOC105042813, LOC105042928, LOC105042935, LOC105043095, LOC105043192, LOC105043228, LOC105043237, LOC105043290, LOC105043326, LOC105043330, LOC105043347, LOC105043352, LOC105043371, LOC105043519, LOC105043668,
LOC105043745, LOC105043867, LOC105043901, LOC105043912, LOC105043975, LOC105044186, LOC105044348, LOC105044437, LOC105044588, LOC105044604, LOC105044861, LOC105044891, LOC105044963, LOC105045033, LOC105045075, LOC105045156, LOC105045258, LOC105045321, LOC105045674, LOC105045761, LOC105045827, LOC105045888, LOC105045908, LOC105045932, LOC105045950,
LOC105046137, LOC105046274, LOC105046417, LOC105046533, LOC105046709, LOC105046714, LOC105046790, LOC105046828, LOC105046926, LOC105046942, LOC105046982, LOC105047013, LOC105047061, LOC105047122, LOC105047145, LOC105047150, LOC105047206, LOC105047304, LOC105047375, LOC105047398, LOC105047420, LOC105047450, LOC105047659, LOC105047662, LOC105047697,
LOC105047757, LOC105047786, LOC105047873, LOC105047968, LOC105047970, LOC105048004, LOC105048191, LOC105048211, LOC105048289, LOC105048320, LOC105048383, LOC105048549, LOC105048569, LOC105048642, LOC105048662, LOC105048717, LOC105048837, LOC105048862, LOC105048911, LOC105048927, LOC105048954, LOC105048983, LOC105048985, LOC105049007, LOC105049121,
LOC105049156, LOC105049355, LOC105049374, LOC105049579, LOC105049694, LOC105049697, LOC105049716, LOC105049881, LOC105049976, LOC105049997, LOC105050002, LOC105050049, LOC105050057, LOC105050058, LOC105050122, LOC105050208, LOC105050237, LOC105050376, LOC105050390, LOC105050392, LOC105050420, LOC105050437, LOC105050472, LOC105050496, LOC105050606,
LOC105050607, LOC105050853, LOC105050907, LOC105050932, LOC105050954, LOC105050975, LOC105050976, LOC105051025, LOC105051108, LOC105051254, LOC105051257, LOC105051366, LOC105051373, LOC105051394, LOC105051430, LOC105051477, LOC105051508, LOC105051601, LOC105051803, LOC105051808, LOC105051824, LOC105051892, LOC105052022, LOC105052100, LOC105052112,
LOC105052309, LOC105052318, LOC105052336, LOC105052337, LOC105052344, LOC105052398, LOC105052431, LOC105052687, LOC105052787, LOC105052835, LOC105052869, LOC105052875, LOC105052907, LOC105052938, LOC105052965, LOC105053041, LOC105053235, LOC105053294, LOC105053337, LOC105053339, LOC105053347, LOC105053491, LOC105053512, LOC105053585, LOC105053607,
LOC105053872, LOC105053922, LOC105053924, LOC105053944, LOC105053945, LOC105053962, LOC105054038, LOC105054284, LOC105054354, LOC105054522, LOC105054531, LOC105054542, LOC105054710, LOC105054843, LOC105054921, LOC105054999, LOC105055008, LOC105055032, LOC105055258, LOC105055378, LOC105055646, LOC105055778, LOC105055796, LOC105055812, LOC105055875,
LOC105055892, LOC105055894, LOC105056163, LOC105056280, LOC105056407, LOC105056474, LOC105056514, LOC105056575, LOC105056593, LOC105056629, LOC105056805, LOC105056849, LOC105056985, LOC105057017, LOC105057060, LOC105057064, LOC105057112, LOC105057127, LOC105057155, LOC105057168, LOC105057226, LOC105057236, LOC105057319, LOC105057354, LOC105057409,
LOC105057482, LOC105057522, LOC105057603, LOC105057607, LOC105057713, LOC105057721, LOC105057757, LOC105057786, LOC105057805, LOC105057922, LOC105057941, LOC105057966, LOC105057977, LOC105058003, LOC105058070, LOC105058101, LOC105058128, LOC105058234, LOC105058333, LOC105058364, LOC105058511, LOC105058515, LOC105058532, LOC105058592, LOC105058736,
LOC105058815, LOC105058887, LOC105059008, LOC105059030, LOC105059146, LOC105059196, LOC105059271, LOC105059326, LOC105059404, LOC105059532, LOC105059551, LOC105059575, LOC105059591, LOC105059592, LOC105059611, LOC105059672, LOC105059681, LOC105059745, LOC105059828, LOC105059858, LOC105059951, LOC105059993, LOC105060051, LOC105060081, LOC105060159,
LOC105060172, LOC105060256, LOC105060401, LOC105060414, LOC105060423, LOC105060439, LOC105060459, LOC105060820, LOC105060891, LOC105060950, LOC105061061, LOC105061063, LOC105061124, LOC105061226, LOC105061359, LOC105061378, LOC105061461, LOC105061491, LOC105061558, TRNAD-GUC, TRNAL-CAA, TRNAL-UAA, TRNAP-UGG, TRNAT-CGU, TRNAW-CCA
